Organism: Populus trichocarpa
Source: PlantRegMap
Method: promoter motif matches that lie in conserved elements or pass the FunTFBS conservation filter

Targets with a functional binding site (FunTFBS) (36):
Potri.008G102900, Potri.015G053000, Potri.006G141300, Potri.001G405100, Potri.013G050100, Potri.001G040800, Potri.005G245800, Potri.007G069400, Potri.011G079700, Potri.002G185000, Potri.006G181900, Potri.009G085500, Potri.006G197200, Potri.012G001500, Potri.005G141300, Potri.008G001900, Potri.002G097100, Potri.003G117700, Potri.012G084800, Potri.002G242700, Potri.004G041200, Potri.006G203000, Potri.016G125400, Potri.006G132300, Potri.005G121900,
Potri.004G000200, Potri.006G114200, Potri.001G039900, Potri.011G063000, Potri.006G015900, Potri.008G030200, Potri.002G149000, Potri.005G022600, Potri.008G086700, Potri.009G101800, Potri.011G063700

Targets with a motif in a conserved element (329):
Potri.001G002200, Potri.001G018900, Potri.001G021800, Potri.001G022700, Potri.001G052500, Potri.001G054000, Potri.001G054100, Potri.001G063100, Potri.001G070500, Potri.001G071000, Potri.001G086500, Potri.001G102500, Potri.001G114200, Potri.001G126300, Potri.001G131300, Potri.001G136100, Potri.001G141700, Potri.001G168800, Potri.001G174300, Potri.001G187900, Potri.001G188500, Potri.001G191400, Potri.001G212200, Potri.001G256700, Potri.001G262200,
Potri.001G276200, Potri.001G304800, Potri.001G311400, Potri.001G314100, Potri.001G324600, Potri.001G407100, Potri.001G410600, Potri.001G442900, Potri.001G448400, Potri.001G454100, Potri.001G461400, Potri.001G469400, Potri.002G023000, Potri.002G029100, Potri.002G030700, Potri.002G036100, Potri.002G038600, Potri.002G086100, Potri.002G089600, Potri.002G092300, Potri.002G123500, Potri.002G146400, Potri.002G167100, Potri.002G173400, Potri.002G178700,
Potri.002G234600, Potri.002G250100, Potri.003G008100, Potri.003G041500, Potri.003G048900, Potri.003G049000, Potri.003G077400, Potri.003G090500, Potri.003G091800, Potri.003G093100, Potri.003G110800, Potri.003G114100, Potri.003G156200, Potri.003G160300, Potri.003G174300, Potri.003G200800, Potri.003G203100, Potri.004G009600, Potri.004G013600, Potri.004G037200, Potri.004G051000, Potri.004G117400, Potri.004G167300, Potri.004G177300, Potri.004G177400,
Potri.004G185600, Potri.004G188200, Potri.004G201900, Potri.004G218700, Potri.005G015700, Potri.005G015800, Potri.005G024200, Potri.005G032900, Potri.005G058600, Potri.005G060800, Potri.005G062500, Potri.005G063300, Potri.005G094100, Potri.005G112900, Potri.005G114400, Potri.005G146100, Potri.005G148200, Potri.005G158800, Potri.005G162800, Potri.005G198200, Potri.005G223700, Potri.005G230400, Potri.005G237100, Potri.006G003500, Potri.006G010600,
Potri.006G018700, Potri.006G019600, Potri.006G053400, Potri.006G053600, Potri.006G065800, Potri.006G065900, Potri.006G068700, Potri.006G073900, Potri.006G083800, Potri.006G109500, Potri.006G113600, Potri.006G118500, Potri.006G122400, Potri.006G126800, Potri.006G128700, Potri.006G130400, Potri.006G131300, Potri.006G145900, Potri.006G149600, Potri.006G151100, Potri.006G170800, Potri.006G188900, Potri.006G189400, Potri.006G218000, Potri.006G229300,
Potri.006G276100, Potri.007G004700, Potri.007G008200, Potri.007G034900, Potri.007G035200, Potri.007G048900, Potri.007G076500, Potri.007G082800, Potri.007G088600, Potri.007G090000, Potri.007G090300, Potri.007G105900, Potri.007G119000, Potri.007G122800, Potri.007G128200, Potri.007G130000, Potri.007G130200, Potri.008G005100, Potri.008G009800, Potri.008G028800, Potri.008G038200, Potri.008G055400, Potri.008G056000, Potri.008G057200, Potri.008G080600,
Potri.008G087300, Potri.008G093500, Potri.008G103200, Potri.008G108200, Potri.008G112500, Potri.008G137200, Potri.008G141000, Potri.008G142500, Potri.008G148500, Potri.008G152800, Potri.008G155200, Potri.008G156400, Potri.008G169600, Potri.008G170700, Potri.008G172400, Potri.008G176900, Potri.008G178700, Potri.008G198800, Potri.008G206700, Potri.008G211500, Potri.008G211800, Potri.008G215600, Potri.008G221600, Potri.009G035100, Potri.009G052400,
Potri.009G053900, Potri.009G062900, Potri.009G069700, Potri.009G070400, Potri.009G086300, Potri.009G089600, Potri.009G095000, Potri.009G095700, Potri.009G109500, Potri.009G110400, Potri.009G131900, Potri.009G151500, Potri.009G170000, Potri.010G005300, Potri.010G016200, Potri.010G028500, Potri.010G051400, Potri.010G052500, Potri.010G058200, Potri.010G074000, Potri.010G079600, Potri.010G082600, Potri.010G085200, Potri.010G100600, Potri.010G112700,
Potri.010G117600, Potri.010G119800, Potri.010G119900, Potri.010G122600, Potri.010G129200, Potri.010G129600, Potri.010G154200, Potri.010G181700, Potri.010G182300, Potri.010G194900, Potri.010G201200, Potri.010G209500, Potri.010G214900, Potri.010G224800, Potri.010G247300, Potri.010G247600, Potri.011G023700, Potri.011G061400, Potri.011G069600, Potri.011G090700, Potri.011G153300, Potri.011G166400, Potri.012G020300, Potri.012G056300, Potri.012G057800,
Potri.012G067600, Potri.012G074200, Potri.012G088700, Potri.012G092400, Potri.012G101200, Potri.012G121600, Potri.012G140800, Potri.012G144300, Potri.013G000100, Potri.013G007000, Potri.013G036200, Potri.013G039400, Potri.013G042500, Potri.013G050900, Potri.013G059200, Potri.013G067000, Potri.013G077500, Potri.013G087000, Potri.013G107300, Potri.013G107400, Potri.013G110700, Potri.013G141600, Potri.013G158600, Potri.014G009500, Potri.014G017300,
Potri.014G040700, Potri.014G081900, Potri.014G082900, Potri.014G087200, Potri.014G104800, Potri.014G155700, Potri.014G168100, Potri.014G170600, Potri.014G180000, Potri.014G185300, Potri.014G188200, Potri.015G000300, Potri.015G027600, Potri.015G046800, Potri.015G056400, Potri.015G080300, Potri.015G083900, Potri.015G091900, Potri.015G097000, Potri.015G100800, Potri.015G134100, Potri.015G136100, Potri.015G141600, Potri.015G141800, Potri.016G018200,
Potri.016G025900, Potri.016G026000, Potri.016G033100, Potri.016G037500, Potri.016G086200, Potri.016G087000, Potri.016G089000, Potri.016G091100, Potri.016G101900, Potri.016G111400, Potri.016G128100, Potri.016G128400, Potri.016G143500, Potri.017G001000, Potri.017G030100, Potri.017G037000, Potri.017G054100, Potri.017G059100, Potri.017G070600, Potri.017G073300, Potri.017G074200, Potri.017G100100, Potri.017G128900, Potri.018G030000, Potri.018G033300,
Potri.018G072100, Potri.018G076800, Potri.018G091200, Potri.018G103800, Potri.018G103900, Potri.018G111400, Potri.018G132100, Potri.018G139600, Potri.019G002300, Potri.019G003300, Potri.019G003700, Potri.019G003800, Potri.019G012300, Potri.019G023900, Potri.019G024800, Potri.019G051200, Potri.019G052800, Potri.019G080000, Potri.019G086900, Potri.019G103600, Potri.019G122300, Potri.T030500, Potri.T048700, Potri.T058300, Potri.T066800,
Potri.T073800, Potri.T113900, Potri.T144000, Potri.T146600

Regulon: Potri.013G067500 targets
